# Lysine biosynthesis - Hydrogenimonas thermophila
KEGG pathway htm00300
Organism: Hydrogenimonas thermophila (Prokaryotes > Bacteria > Campylobacterota > Hydrogenimonas)
Genes are placed on KEGG's reference pathway by orthology. The organism may not use every step.
Class: Metabolism > Amino acid metabolism

## Lysine biosynthesis, succinyl-DAP pathway, aspartate => lysine (module M00016, complete in this genome)
1) L-Aspartate => 4-Phospho-L-aspartate. ATP + L-Aspartate <=> ADP + 4-Phospho-L-aspartate (R00480, EC 2.7.2.4). Catalysed by aspartate kinase: RZR91_05120.
2) 4-Phospho-L-aspartate => L-Aspartate 4-semialdehyde. L-Aspartate 4-semialdehyde + Orthophosphate + NADP+ <=> 4-Phospho-L-aspartate + NADPH + H+ (R02291, EC 1.2.1.11). Catalysed by aspartate-semialdehyde dehydrogenase: RZR91_02535.
3) L-Aspartate 4-semialdehyde => (2S,4S)-4-Hydroxy-2,3,4,5-tetrahydrodipicolinate. L-Aspartate 4-semialdehyde + Pyruvate <=> (2S,4S)-4-Hydroxy-2,3,4,5-tetrahydrodipicolinate + H2O (R10147, EC 4.3.3.7). Catalysed by 4-hydroxy-tetrahydrodipicolinate synthase: dapA (RZR91_07605).
4) (2S,4S)-4-Hydroxy-2,3,4,5-tetrahydrodipicolinate => 2,3,4,5-Tetrahydrodipicolinate. 2,3,4,5-Tetrahydrodipicolinate + NAD+ + H2O <=> (2S,4S)-4-Hydroxy-2,3,4,5-tetrahydrodipicolinate + NADH + H+ (R04198, EC 1.17.1.8). Catalysed by 4-hydroxy-tetrahydrodipicolinate reductase: dapB (RZR91_11370). Alternatively: 2,3,4,5-Tetrahydrodipicolinate + NADP+ + H2O <=> (2S,4S)-4-Hydroxy-2,3,4,5-tetrahydrodipicolinate + NADPH + H+ (R04199, EC 1.17.1.8). Catalysed by 4-hydroxy-tetrahydrodipicolinate reductase: dapB.
5) 2,3,4,5-Tetrahydrodipicolinate => N-Succinyl-2-L-amino-6-oxoheptanedioate. Succinyl-CoA + 2,3,4,5-Tetrahydrodipicolinate + H2O <=> CoA + N-Succinyl-2-L-amino-6-oxoheptanedioate (R04365, EC 2.3.1.117). Catalysed by 2,3,4,5-tetrahydropyridine-2,6-dicarboxylate N-succinyltransferase: RZR91_05970.
6) N-Succinyl-2-L-amino-6-oxoheptanedioate <=> N-Succinyl-LL-2,6-diaminoheptanedioate. N-Succinyl-LL-2,6-diaminoheptanedioate + 2-Oxoglutarate <=> N-Succinyl-2-L-amino-6-oxoheptanedioate + L-Glutamate (R04475, EC 2.6.1.17). Catalysed by acetylornithine/N-succinyldiaminopimelate aminotransferase: RZR91_07045.
7) N-Succinyl-LL-2,6-diaminoheptanedioate => LL-2,6-Diaminoheptanedioate. N-Succinyl-LL-2,6-diaminoheptanedioate + H2O <=> Succinate + LL-2,6-Diaminoheptanedioate (R02734, EC 3.5.1.18). Catalysed by succinyl-diaminopimelate desuccinylase: dapE (RZR91_04430).
8) LL-2,6-Diaminoheptanedioate <=> meso-2,6-Diaminoheptanedioate (R02735, EC 5.1.1.7). Catalysed by diaminopimelate epimerase: dapF (RZR91_12390).
9) meso-2,6-Diaminoheptanedioate => L-Lysine. meso-2,6-Diaminoheptanedioate <=> L-Lysine + CO2 (R00451, EC 4.1.1.20). Catalysed by diaminopimelate decarboxylase: lysA (RZR91_02145).

## Further reactions
  meso-2,6-Diaminoheptanedioate => UDP-N-acetylmuramoyl-L-alanyl-gamma-D-glutamyl-meso-2,6-diaminopimelate. ATP + UDP-N-acetylmuramoyl-L-alanyl-D-glutamate + meso-2,6-Diaminoheptanedioate <=> ADP + Orthophosphate + UDP-N-acetylmuramoyl-L-alanyl-gamma-D-glutamyl-meso-2,6-diaminopimelate (R02788, EC 6.3.2.13). Catalysed by UDP-N-acetylmuramoyl-L-alanyl-D-glutamate--2,6-diaminopimelate ligase: RZR91_11650.
  UDP-N-acetylmuramoyl-L-alanyl-gamma-D-glutamyl-meso-2,6-diaminopimelate => UDP-N-acetylmuramoyl-L-alanyl-D-glutamyl-6-carboxy-L-lysyl-D-alanyl-D-alanine. ATP + UDP-N-acetylmuramoyl-L-alanyl-gamma-D-glutamyl-meso-2,6-diaminopimelate + D-Alanyl-D-alanine <=> ADP + Orthophosphate + UDP-N-acetylmuramoyl-L-alanyl-D-glutamyl-6-carboxy-L-lysyl-D-alanyl-D-alanine (R04617, EC 6.3.2.10). Catalysed by UDP-N-acetylmuramoyl-tripeptide--D-alanyl-D-alanine ligase: murF (RZR91_06665).
  L-Homoserine <=> L-Aspartate 4-semialdehyde. L-Homoserine + NAD+ <=> L-Aspartate 4-semialdehyde + NADH + H+ (R01773, EC 1.1.1.3). Catalysed by homoserine dehydrogenase: RZR91_11405.
  L-Homoserine <=> L-Aspartate 4-semialdehyde. L-Homoserine + NADP+ <=> L-Aspartate 4-semialdehyde + NADPH + H+ (R01775, EC 1.1.1.3). Catalysed by homoserine dehydrogenase: RZR91_11405.

## Modules complete in this genome
  Lysine biosynthesis, succinyl-DAP pathway, aspartate => lysine (M00016)
